Selenocysteinyl-tRNA(Sec) biosynthesis in Micromonospora zingiberis

Class: Aminoacyl-tRNA biosynthesis. Proteins placed by automatic annotation (unreviewed entries).

Sub-pathway: selenocysteinyl-tRNA(Sec) from L-seryl-tRNA(Sec) (bacterial route)
Step 1 of 1: L-seryl-tRNA(Sec) selenium transferase (EC 2.9.1.1). Genes: selA (E0H26_00615, A0A4R0GTG7)
  L-seryl-tRNA(Sec) + selenophosphate + H(+) = L-selenocysteinyl-tRNA(Sec) + phosphate [RHEA:22728]
